# Protein modification > phosphorylation > protein serine/threonine phosphatase superfamily > PPP Fe-Zn-dependent phosphatase families > PP2A-class  phosphatase complexes > regulatory component B1

Organism: Vanilla planifolia
Source: MapMan bin assignment (PLAZA 5.0)

Genes assigned to this bin (7):
- HPP92_003732
- HPP92_003749
- HPP92_005549
- HPP92_009100
- HPP92_012501
- HPP92_014243
- HPP92_026505

Identifier: 18.4.25.1.2.3
Parent bin: Protein modification > phosphorylation > protein serine/threonine phosphatase superfamily > PPP Fe-Zn-dependent phosphatase families > PP2A-class  phosphatase complexes
